C21-steroid hormone metabolism in Gopherus agassizii

Class: Lipid metabolism. Proteins placed by automatic annotation (unreviewed entries).

Member: cholesterol monooxygenase (side-chain-cleaving) (EC 1.14.15.6). Genes: ENSGAGG00000007120.1 (A0A452H325)
  6 reduced [adrenodoxin] + cholesterol + 3 O2 + 6 H(+) = 4-methylpentanal + pregnenolone + 6 oxidized [adrenodoxin] + 4 H2O [RHEA:35739]
